Glycerol degradation via glycerol kinase pathway in Poseidonocella sedimentorum

Class: Polyol metabolism. Proteins placed by automatic annotation (unreviewed entries).

Sub-pathway: sn-glycerol 3-phosphate from glycerol
Step 1 of 1: glycerol kinase (EC 2.7.1.30). Genes: glpK (SAMN04515673_11134, A0A1I6EFP7)
  glycerol + ATP = sn-glycerol 3-phosphate + ADP + H(+) [RHEA:21644]
